Photosynthesis - antenna proteins - Synechocystis sp. PCC 6803
KEGG pathway syn00196
Organism: Synechocystis sp. PCC 6803 (Prokaryotes > Bacteria > Cyanobacteriota > Synechocystis)
Projected from a reference pathway through KEGG orthologs, so not all of it need apply to this organism.
Class: Metabolism > Energy metabolism

The chlorophyll-binding subunits of photosystems I and II are internal antenna light-harvesting proteins of oxygenic photosynthesis. The antenna proteins that exist in phycobilisomes in cyanobacteria and light-harvesting chlorophyll protein complexes in green plants act as peripheral antenna systems, enabling more efficient absorption of light energy.

Genes
apcA (slr2067): allophycocyanin a chain [K02092]
apcB (slr1986): allophycocyanin b chain [K02093]
apcC (ssr3383): phycobilisome LC linker polypeptide [K02094]
apcD (sll0928): allophycocyanin-B [K02095]
apcE (slr0335): phycobilisome LCM core-membrane linker polypeptide [K02096]
apcF (slr1459): phycobilisome core component [K02097]
cpcA (sll1578): phycocyanin a subunit [K02284]
cpcB (sll1577): phycocyanin b subunit [K02285]
cpcC (sll1579): phycocyanin associated linker protein [K02286]
cpcC (sll1580): phycocyanin associated linker protein [K02286]
cpcD (ssl3093): phycocyanin associated linker protein [K02287]
cpcE (slr1878): phycocyanin alpha phycocyanobilin lyase; CpcE [K02288; EC 4.4.1.32]
cpcF (sll1051): phycocyanin alpha phycocyanobilin lyase; CpcF [K02289; EC 4.4.1.32]
cpcG (sll1471): phycobilisome rod-core linker polypeptide; CpcG [K02290]
cpcG (slr2051): phycobilisome rod-core linker polypeptide; CpcG [K02290]
